One subsystem of EMBL GEMs Parapedobacter luteus DSM 22899, a genome-scale metabolic model of Parapedobacter luteus DSM 22899: 14 reactions and 14 genes.
The model file names no subsystems; reactions are grouped by the subsystem or pathway that their identifiers have in BiGG, VMH, KEGG or MetaCyc, so a group may be only a fragment of its pathway.

- CoA + S Succinyldihydrolipoamide → Succinyl-CoA + Dihydrolipoamide in the cytosol. Oxoglutarate dehydrogenase (dihydrolipoamide S-succinyltransferase) (EC 2.3.1.61), encoded by WP_079718279.1.
- ATP + CoA + Succinate ⇌ ADP + Phosphate + Succinyl-CoA in the cytosol. Succinyl-CoA synthetase (ADP-forming) (EC 6.2.1.5), encoded by WP_079716714.1 and WP_079716813.1.
- Fumarate + H2O ⇌ L-Malate in the cytosol. Fumarase (EC 4.2.1.2), encoded by WP_079716325.1.
- L-Malate + NAD+ ⇌ H+ + NADH + Oxaloacetate in the cytosol. Malate dehydrogenase (EC 1.1.1.37), encoded by WP_079715418.1 or WP_079717438.1.
- Acetyl-CoA + H2O + Oxaloacetate → Citrate + CoA + H+ in the cytosol. Citrate synthase (EC 2.3.3.3), encoded by WP_079716769.1.
- Citrate ⇌ Isocitrate in the cytosol. Aconitase (EC 4.2.1.3), encoded by WP_079715658.1 or WP_079717109.1.
- Cis-Aconitate + H2O ⇌ Isocitrate in the cytosol. Aconitase (half-reaction B, Isocitrate hydro-lyase) (EC 4.2.1.3), encoded by WP_079717109.1.
- Isocitrate + NADP+ ⇌ 2-Oxoglutarate + CO2 + NADPH in the cytosol. Isocitrate dehydrogenase (NADP) (EC 1.1.1.42), encoded by WP_079715476.1 or WP_079716044.1.
- 2-Oxoglutarate + CoA + NAD+ → CO2 + NADH + Succinyl-CoA in the cytosol. 2-Oxogluterate dehydrogenase (EC 2.3.1.61), encoded by WP_079716801.1 and WP_079718278.1 and WP_079718279.1.
- 2-Oxoglutarate + H+ → CO2 + Succinic semialdehyde in the cytosol. 2 oxoglutarate decarboxylase (EC 4.1.1.71), encoded by WP_079718278.1.
- Citrate ⇌ Cis-Aconitate + H2O in the cytosol. Aconitase (half-reaction A, Citrate hydro-lyase) (EC 4.2.1.3), encoded by WP_079717109.1.
- Citrate → Acetate + Oxaloacetate in the cytosol. Citrate lyase (EC 4.1.3.6), no gene assigned.
- L-Malate + Ubiquinone-8 → Oxaloacetate + Ubiquinol-8 in the cytosol. Malate dehydrogenase (ubiquinone 8 as acceptor), encoded by WP_079718572.1.
- L-Malate + Menaquinone 8 → Menaquinol 8 + Oxaloacetate in the cytosol. Malate dehydrogenase (menaquinone 8 as acceptor), encoded by WP_079718572.1.

Subsystem: Citric Acid Cycle